# Fatty acid biosynthesis - Yinghuangia sp. ASG 101
KEGG pathway yia00061
Organism: Yinghuangia sp. ASG 101 (Prokaryotes > Bacteria > Actinomycetota > Yinghuangia)
Projected from a reference pathway through KEGG orthologs, so not all of it need apply to this organism.
Class: Metabolism > Lipid metabolism

[Fatty acid biosynthesis, initiation (module M00082, partly present)]
Step 1: Acetyl-CoA <=> Malonyl-CoA. ATP + Acetyl-CoA + HCO3- <=> ADP + Orthophosphate + Malonyl-CoA (R00742, EC 6.4.1.2). Catalysed by acetyl-CoA carboxylase, biotin carboxylase subunit: LO772_28910; acetyl-CoA/propionyl-CoA/long-chain acyl-CoA carboxylase, biotin carboxylase, biotin carboxyl carrier protein: LO772_13130; acetyl-CoA/propionyl-CoA carboxylase carboxyl transferase subunit: LO772_11140.
Step 2: Malonyl-CoA => Malonyl-[acyl-carrier protein]. Reaction R01626. No gene is listed for this step.
Step 3: From the substrate of step 1: Acetyl-CoA => Acetyl-[acyl-carrier protein]. Reaction R01624. No gene is listed for this step.
Step 4: Acetyl-[acyl-carrier protein] + Malonyl-[acyl-carrier protein] => Acetoacetyl-[acp]. Acetyl-[acyl-carrier protein] + Malonyl-[acyl-carrier protein] <=> Acetoacetyl-[acp] + CO2 + Acyl-carrier protein (R04355, EC 2.3.1.179). Catalysed by 3-oxoacyl-[acyl-carrier-protein] synthase II: LO772_03080, fabF (LO772_11135).
  Alternative to steps 3-4: Acetyl-CoA + Malonyl-[acyl-carrier protein] => Acetoacetyl-[acp]. Acetyl-CoA + Malonyl-[acyl-carrier protein] <=> Acetoacetyl-[acp] + CoA + CO2 (R10707, EC 2.3.1.180). Catalysed by 3-oxoacyl-[acyl-carrier-protein] synthase III: LO772_02040, LO772_04565, LO772_11125, LO772_34330.

[Further reactions]
  Acetoacetyl-[acp] <=> (3R)-3-Hydroxybutanoyl-[acyl-carrier protein]. (3R)-3-Hydroxybutanoyl-[acyl-carrier protein] + NADP+ <=> Acetoacetyl-[acp] + NADPH + H+ (R04533, EC 1.1.1.100). Catalysed by 3-oxoacyl-[acyl-carrier protein] reductase: LO772_00705, LO772_01090, LO772_01265, LO772_06040, LO772_08720, LO772_08790, LO772_12420, LO772_16665, LO772_18410, LO772_19720, LO772_23130, LO772_23945, LO772_25340, fabG (LO772_25495), fabG (LO772_31185), fabG (LO772_32305), fabG (LO772_33380), LO772_34125, fabG (LO772_35165).
  Butyryl-[acp] + Malonyl-[acyl-carrier protein] => 3-Oxohexanoyl-[acp]. Butyryl-[acp] + Malonyl-[acyl-carrier protein] <=> 3-Oxohexanoyl-[acp] + CO2 + Acyl-carrier protein (R04952, EC 2.3.1.179). Catalysed by 3-oxoacyl-[acyl-carrier-protein] synthase II: LO772_03080, fabF.
  3-Oxohexanoyl-[acp] <=> (3R)-3-Hydroxyhexanoyl-[acyl-carrier protein]. (3R)-3-Hydroxyhexanoyl-[acyl-carrier protein] + NADP+ <=> 3-Oxohexanoyl-[acp] + NADPH + H+ (R04953, EC 1.1.1.100). Catalysed by 3-oxoacyl-[acyl-carrier protein] reductase: LO772_00705, LO772_01090, LO772_01265, LO772_06040, LO772_08720, LO772_08790, LO772_12420, LO772_16665, LO772_18410, LO772_19720, LO772_23130, LO772_23945, LO772_25340, fabG, LO772_34125.
  Hexanoyl-[acp] + Malonyl-[acyl-carrier protein] => 3-Oxooctanoyl-[acp]. Hexanoyl-[acp] + Malonyl-[acyl-carrier protein] <=> 3-Oxooctanoyl-[acp] + CO2 + Acyl-carrier protein (R04957, EC 2.3.1.179). Catalysed by 3-oxoacyl-[acyl-carrier-protein] synthase II: LO772_03080, fabF.
  3-Oxooctanoyl-[acp] <=> (3R)-3-Hydroxyoctanoyl-[acyl-carrier protein]. (3R)-3-Hydroxyoctanoyl-[acyl-carrier protein] + NADP+ <=> 3-Oxooctanoyl-[acp] + NADPH + H+ (R04536, EC 1.1.1.100). Catalysed by 3-oxoacyl-[acyl-carrier protein] reductase: LO772_00705, LO772_01090, LO772_01265, LO772_06040, LO772_08720, LO772_08790, LO772_12420, LO772_16665, LO772_18410, LO772_19720, LO772_23130, LO772_23945, LO772_25340, fabG, LO772_34125.
  Octanoyl-[acp] + Malonyl-[acyl-carrier protein] => 3-Oxodecanoyl-[acp]. Octanoyl-[acp] + Malonyl-[acyl-carrier protein] <=> 3-Oxodecanoyl-[acp] + CO2 + Acyl-carrier protein (R04960, EC 2.3.1.179). Catalysed by 3-oxoacyl-[acyl-carrier-protein] synthase II: LO772_03080, fabF.
  3-Oxodecanoyl-[acp] <=> (3R)-3-Hydroxydecanoyl-[acyl-carrier protein]. (3R)-3-Hydroxydecanoyl-[acyl-carrier protein] + NADP+ <=> 3-Oxodecanoyl-[acp] + NADPH (R04534, EC 1.1.1.100). Catalysed by 3-oxoacyl-[acyl-carrier protein] reductase: LO772_00705, LO772_01090, LO772_01265, LO772_06040, LO772_08720, LO772_08790, LO772_12420, LO772_16665, LO772_18410, LO772_19720, LO772_23130, LO772_23945, LO772_25340, fabG, LO772_34125.
  Decanoyl-[acp] + Malonyl-[acyl-carrier protein] => 3-Oxododecanoyl-[acp]. Decanoyl-[acp] + Malonyl-[acyl-carrier protein] <=> 3-Oxododecanoyl-[acp] + CO2 + Acyl-carrier protein (R04963, EC 2.3.1.179). Catalysed by 3-oxoacyl-[acyl-carrier-protein] synthase II: LO772_03080, fabF.
  3-Oxododecanoyl-[acp] <=> (3R)-3-Hydroxydodecanoyl-[acyl-carrier protein]. (3R)-3-Hydroxydodecanoyl-[acyl-carrier protein] + NADP+ <=> 3-Oxododecanoyl-[acp] + NADPH + H+ (R04964, EC 1.1.1.100). Catalysed by 3-oxoacyl-[acyl-carrier protein] reductase: LO772_00705, LO772_01090, LO772_01265, LO772_06040, LO772_08720, LO772_08790, LO772_12420, LO772_16665, LO772_18410, LO772_19720, LO772_23130, LO772_23945, LO772_25340, fabG, LO772_34125.
  Dodecanoyl-[acyl-carrier protein] + Malonyl-[acyl-carrier protein] => 3-Oxotetradecanoyl-[acp]. Dodecanoyl-[acyl-carrier protein] + Malonyl-[acyl-carrier protein] <=> 3-Oxotetradecanoyl-[acp] + CO2 + Acyl-carrier protein (R04726, EC 2.3.1.179). Catalysed by 3-oxoacyl-[acyl-carrier-protein] synthase II: LO772_03080, fabF.
  3-Oxotetradecanoyl-[acp] <=> (3R)-3-Hydroxytetradecanoyl-[acyl-carrier protein]. (3R)-3-Hydroxytetradecanoyl-[acyl-carrier protein] + NADP+ <=> 3-Oxotetradecanoyl-[acp] + NADPH + H+ (R04566, EC 1.1.1.100). Catalysed by 3-oxoacyl-[acyl-carrier protein] reductase: LO772_00705, LO772_01090, LO772_01265, LO772_06040, LO772_08720, LO772_08790, LO772_12420, LO772_16665, LO772_18410, LO772_19720, LO772_23130, LO772_23945, LO772_25340, fabG, LO772_34125.
  Tetradecanoyl-[acp] + Malonyl-[acyl-carrier protein] => 3-Oxohexadecanoyl-[acp]. Tetradecanoyl-[acp] + Malonyl-[acyl-carrier protein] <=> 3-Oxohexadecanoyl-[acp] + CO2 + Acyl-carrier protein (R04968, EC 2.3.1.179). Catalysed by 3-oxoacyl-[acyl-carrier-protein] synthase II: LO772_03080, fabF.
  3-Oxohexadecanoyl-[acp] <=> (3R)-3-Hydroxypalmitoyl-[acyl-carrier protein]. (3R)-3-Hydroxypalmitoyl-[acyl-carrier protein] + NADP+ <=> 3-Oxohexadecanoyl-[acp] + NADPH + H+ (R04543, EC 1.1.1.100). Catalysed by 3-oxoacyl-[acyl-carrier protein] reductase: LO772_00705, LO772_01090, LO772_01265, LO772_06040, LO772_08720, LO772_08790, LO772_12420, LO772_16665, LO772_18410, LO772_19720, LO772_23130, LO772_23945, LO772_25340, fabG, LO772_34125.
  Hexadecanoic acid => Palmitoyl-CoA. ATP + Hexadecanoic acid + CoA <=> AMP + Palmitoyl-CoA + Diphosphate (R01280, EC 6.2.1.3). Catalysed by long-chain-fatty-acid---CoA ligase: LO772_10770, LO772_23385, LO772_24295, LO772_35050.
  Acyl-[acyl-carrier protein] + Malonyl-[acyl-carrier protein] => 3-Oxoacyl-[acyl-carrier protein]. Acyl-[acyl-carrier protein] + Malonyl-[acyl-carrier protein] <=> 3-Oxoacyl-[acyl-carrier protein] + CO2 + Acyl-carrier protein (R02768, EC 2.3.1.179). Catalysed by 3-oxoacyl-[acyl-carrier-protein] synthase II: LO772_03080, fabF.
  3-Oxoacyl-[acyl-carrier protein] <=> (3R)-3-Hydroxyacyl-[acyl-carrier protein]. (3R)-3-Hydroxyacyl-[acyl-carrier protein] + NADP+ <=> 3-Oxoacyl-[acyl-carrier protein] + NADPH + H+ (R02767, EC 1.1.1.100). Catalysed by 3-oxoacyl-[acyl-carrier protein] reductase: LO772_00705, LO772_01090, LO772_01265, LO772_06040, LO772_08720, LO772_08790, LO772_12420, LO772_16665, LO772_18410, LO772_19720, LO772_23130, LO772_23945, LO772_25340, fabG, LO772_34125.
  Hexadecanoyl-[acp] + Malonyl-[acyl-carrier protein] => 3-Oxostearoyl-[acp]. Hexadecanoyl-[acp] + Malonyl-[acyl-carrier protein] <=> 3-Oxostearoyl-[acp] + Acyl-carrier protein + CO2 (R07762, EC 2.3.1.179). Catalysed by 3-oxoacyl-[acyl-carrier-protein] synthase II: LO772_03080, fabF.
  3-Oxostearoyl-[acp] <=> (3R)-3-Hydroxyoctadecanoyl-[acyl-carrier protein]. 3-Oxostearoyl-[acp] + NADPH + H+ <=> (3R)-3-Hydroxyoctadecanoyl-[acyl-carrier protein] + NADP+ (R07763, EC 1.1.1.100). Catalysed by 3-oxoacyl-[acyl-carrier protein] reductase: LO772_00705, LO772_01090, LO772_01265, LO772_06040, LO772_08720, LO772_08790, LO772_12420, LO772_16665, LO772_18410, LO772_19720, LO772_23130, LO772_23945, LO772_25340, fabG, LO772_34125.
  Octadecanoyl-[acyl-carrier protein] => Oleoyl-[acyl-carrier protein]. Octadecanoyl-[acyl-carrier protein] + 2 Reduced ferredoxin + Oxygen + 2 H+ <=> Oleoyl-[acyl-carrier protein] + 2 Oxidized ferredoxin + 2 H2O (R03370, EC 1.14.19.2). Catalysed by acyl-[acyl-carrier protein] desaturase: LO772_09815, LO772_34945, LO772_34955.
  Hexadecanoyl-[acp] => Hexadecenoyl-[acyl-carrier protein]. Hexadecanoyl-[acp] + 2 Reduced ferredoxin + Oxygen + 2 H+ <=> Hexadecenoyl-[acyl-carrier protein] + 2 Oxidized ferredoxin + 2 H2O (R08161, EC 1.14.19.2). Catalysed by acyl-[acyl-carrier protein] desaturase: LO772_09815, LO772_34945, LO772_34955.
  Long-chain fatty acid => Long-chain acyl-CoA. ATP + Long-chain fatty acid + CoA <=> AMP + Diphosphate + Long-chain acyl-CoA (R00390, EC 6.2.1.3). Catalysed by long-chain-fatty-acid---CoA ligase: LO772_10770, LO772_23385, LO772_24295, LO772_35050.

[Modules complete in this genome]
  beta-Oxidation, acyl-CoA synthesis (M00086)
